EMBL GEMs Clostridium paradoxum JW YL 7 DSM 7308: Transport, Outer Membrane Porin
Organism: Clostridium paradoxum JW YL 7 DSM 7308
53 reactions and 1 gene.
The model file names no subsystems; reactions are grouped by the subsystem or pathway that their identifiers have in BiGG, VMH, KEGG or MetaCyc, so a group may be only a fragment of its pathway.

1. LalaDgluMdap (tripeptide) transport via diffusion (extracellular to periplasm) (3PEPTtex)
   L-alanine-D-glutamate-meso-2,6-diaminoheptanedioate [extracellular space] <=> L-alanine-D-glutamate-meso-2,6-diaminoheptanedioate [periplasm]

2. LalaDgluMdapDala (pentapeptide) transport via diffusion (extracellular to periplasm) (4PEPTtex)
   L-alanine-D-glutamate-meso-2,6-diaminoheptanedioate-D-alanine [extracellular space] <=> L-alanine-D-glutamate-meso-2,6-diaminoheptanedioate-D-alanine [periplasm]

3. 5-Dehydro-D-gluconate transport via diffusion (extracellular to periplasm) (5DGLCNtex)
   5-Dehydro-D-gluconate [extracellular space] <=> 5-Dehydro-D-gluconate [periplasm]

4. Acetate transport via diffusion (extracellular to periplasm) (ACtex)
   Acetate [extracellular space] <=> Acetate [periplasm]
   Genes: WP_066069525.1

5. Adenine transport via diffusion (extracellular to periplasm) (ADEtex)
   Adenine [extracellular space] <=> Adenine [periplasm]

6. L-alanine transport via diffusion (extracellular to periplasm) (ALAtex)
   L-Alanine [extracellular space] <=> L-Alanine [periplasm]

7. GlcNAc-anhMurNAc transport via diffusion (extracellular to periplasm) (ANHGMtex)
   N-Acetyl-D-glucosamine(anhydrous)N-Acetylmuramic acid [extracellular space] <=> N-Acetyl-D-glucosamine(anhydrous)N-Acetylmuramic acid [periplasm]

8. L-aspartate transport via diffusion (extracellular to periplasm) (ASPtex)
   L-Aspartate [extracellular space] <=> L-Aspartate [periplasm]

9. Butyrate transport via diffusion (extracellular to periplasm) (BUTtex)
   Butyrate (n-C4:0) [extracellular space] <=> Butyrate (n-C4:0) [periplasm]
   Genes: WP_066069525.1

10. Calcium (Ca+2) transport via diffusion (extracellular to periplasm) (CA2tex), EC 3.6.3.8
   Calcium [extracellular space] <=> Calcium [periplasm]
   Genes: WP_066069525.1

11. Cadmium (Cd+2) transport via diffusion (extracellular to periplasm) (CD2tex)
   Cadmium [extracellular space] <=> Cadmium [periplasm]
   Genes: WP_066069525.1

12. Chloride (Cl-1) transport via diffusion (extracellular to periplasm) (CLtex)
   Chloride [extracellular space] <=> Chloride [periplasm]
   Genes: WP_066069525.1

13. CO2 transport via diffusion (extracellular to periplasm) (CO2tex)
   CO2 [extracellular space] <=> CO2 [periplasm]
   Genes: WP_066069525.1

14. Cobalt (Co+2) transport via diffusion (extracellular to periplasm) (COBALT2tex)
   Co2+ [extracellular space] <=> Co2+ [periplasm]
   Genes: WP_066069525.1

15. Copper (Cu+2) transport via diffusion (extracellular to periplasm) (CU2tex)
   Cu2+ [extracellular space] <=> Cu2+ [periplasm]
   Genes: WP_066069525.1

16. D-arabinose transport via diffusion (extracellular to periplasm) (DARBtex)
   D Arabinose [extracellular space] <=> D Arabinose [periplasm]

17. Ethanol transport via diffusion (extracellular to periplasm) (ETOHtex)
   Ethanol [extracellular space] <=> Ethanol [periplasm]
   Genes: WP_066069525.1

18. Iron (II) transport via diffusion (extracellular to periplasm) (FE2tex)
   Fe2+ [extracellular space] <=> Fe2+ [periplasm]
   Genes: WP_066069525.1

19. Iron (III) transport via diffusion (extracellular to periplasm) (FE3tex)
   Fe3+ [extracellular space] <=> Fe3+ [periplasm]
   Genes: WP_066069525.1

20. Formate transport via diffusion (extracellular to periplasm) (FORtex)
   Formate [extracellular space] <=> Formate [periplasm]
   Genes: WP_066069525.1

21. Glycero-3-phosphoethanolamine transport via diffusion (extracellular to periplasm) (G3PEtex)
   Sn-Glycero-3-phosphoethanolamine [extracellular space] <=> Sn-Glycero-3-phosphoethanolamine [periplasm]

22. D-glucuronat transport via diffusion (extracellular to periplasm) (GLCURtex)
   D-Glucuronate [extracellular space] <=> D-Glucuronate [periplasm]
   Genes: WP_066069525.1

23. Glycerol transport via diffusion (extracellular to periplasm) (GLYCtex)
   Glycerol [extracellular space] <=> Glycerol [periplasm]
   Genes: WP_066069525.1

24. Glycine transport via diffusion (extracellular to periplasm) (GLYtex)
   Glycine [extracellular space] <=> Glycine [periplasm]

25. H2O transport via diffusion (extracellular to periplasm) (H2Otex)
   H2O [extracellular space] <=> H2O [periplasm]
   Genes: WP_066069525.1 (can also be spontaneous)

26. Hydrogen transport via diffusion (extracellular to periplasm) (H2tex)
   H2 [extracellular space] <=> H2 [periplasm]
   Genes: WP_066069525.1

27. Proton transport via diffusion (extracellular to periplasm) (Htex)
   H+ [extracellular space] <=> H+ [periplasm]
   Genes: WP_066069525.1

28. Hypoxanthine transport via diffusion (extracellular to periplasm) (HYXNtex)
   Hypoxanthine [extracellular space] <=> Hypoxanthine [periplasm]
   Genes: WP_066069525.1

29. L-isoleucine transport via diffusion (extracellular to periplasm) (ILEtex)
   L-Isoleucine [extracellular space] <=> L-Isoleucine [periplasm]
   Genes: WP_066069525.1

30. Potassium transport via diffusion (extracellular to periplasm) (Ktex)
   Potassium [extracellular space] <=> Potassium [periplasm]
   Genes: WP_066069525.1

31. L-alanyl-L-glutamate transport via diffusion (extracellular to periplasm) (LALALGLUtex)
   L-alanine-L-glutamate [extracellular space] <=> L-alanine-L-glutamate [periplasm]

32. L-leucine transport via diffusion (extracellular to periplasm) (LEUtex)
   L-Leucine [extracellular space] <=> L-Leucine [periplasm]
   Genes: WP_066069525.1

33. Methanol transport via diffusion (extracellular to periplasm) (MEOHtex)
   Methanol [extracellular space] <=> Methanol [periplasm]
   Genes: WP_066069525.1

34. Magnesium (Mg+2) transport via diffusion (extracellular to periplasm) (MG2tex)
   Magnesium [extracellular space] <=> Magnesium [periplasm]
   Genes: WP_066069525.1

35. Manganese (Mn+2) transport via diffusion (extracellular to periplasm) (MNtex)
   Mn2+ [extracellular space] <=> Mn2+ [periplasm]
   Genes: WP_066069525.1

36. Nitrious oxide transport via diffusion (extracellular to periplasm) (N2Otex)
   Nitrous oxide [extracellular space] <=> Nitrous oxide [periplasm]

37. Sodium transport via diffusion (extracellular to periplasm) (NAtex)
   Sodium [extracellular space] <=> Sodium [periplasm]
   Genes: WP_066069525.1

38. Ammonia transport via diffusion (extracellular to periplasm) (NH4tex)
   Ammonium [extracellular space] <=> Ammonium [periplasm]
   Genes: WP_066069525.1 (can also be spontaneous)

39. Nickel transport via diffusion (extracellular to periplasm) (NI2tex)
   Nickel [extracellular space] <=> Nickel [periplasm]
   Genes: WP_066069525.1

40. Nitrite transport via diffusion (extracellular to periplasm) (NO2tex)
   Nitrite [extracellular space] <=> Nitrite [periplasm]
   Genes: WP_066069525.1

41. Nitrate transport via diffusion (extracellular to periplasm) (NO3tex)
   Nitrate [extracellular space] <=> Nitrate [periplasm]
   Genes: WP_066069525.1

42. Phosphate transport via diffusion (extracellular to periplasm) (PItex)
   Phosphate [extracellular space] <=> Phosphate [periplasm]
   Genes: WP_066069525.1

43. Propionate transport via diffusion (PPAtex)
   Propionate (n-C3:0) [extracellular space] <=> Propionate (n-C3:0) [periplasm]
   Genes: WP_066069525.1

44. L-proline transport via diffusion (extracellular to periplasm) (PROtex)
   L-Proline [extracellular space] <=> L-Proline [periplasm]

45. Pyruvate transport via diffusion (extracellular to periplasm) (PYRtex)
   Pyruvate [extracellular space] <=> Pyruvate [periplasm]
   Genes: WP_066069525.1

46. Ribose transport via diffusion (extracellular to periplasm) (RIBtex)
   D-Ribose [extracellular space] <=> D-Ribose [periplasm]

47. L-serine transport via diffusion (extracellular to periplasm) (SERtex)
   L-Serine [extracellular space] <=> L-Serine [periplasm]

48. Sulfate transport via diffusion (extracellular to periplasm) (SO4tex)
   Sulfate [extracellular space] <=> Sulfate [periplasm]
   Genes: WP_066069525.1

49. Sucrose transport transport via diffusion (extracellular to periplasm) (SUCRtex)
   Sucrose [extracellular space] <=> Sucrose [periplasm]

50. L-threonine transport via diffusion (extracellular to periplasm) (THRtex)
   L-Threonine [extracellular space] <=> L-Threonine [periplasm]

51. Trehalose transport via diffusion (extracellular to periplasm) (TREtex)
   Trehalose [extracellular space] <=> Trehalose [periplasm]

52. L-valine transport via diffusion (extracellular to periplasm) (VALtex)
   L-Valine [extracellular space] <=> L-Valine [periplasm]
   Genes: WP_066069525.1

53. Zinc (Zn+2) transport via diffusion (extracellular to periplasm) (Zn2tex)
   Zinc [extracellular space] <=> Zinc [periplasm]
   Genes: WP_066069525.1